A KEGG organism pathway
Organism: Sagittula sp. MA-2 (Prokaryotes > Bacteria > Alphaproteobacteria > Sagittula)
Projected from a reference pathway through KEGG orthologs, so not all of it need apply to this organism.

Reactions
Trinitrotoluene => 4-Hydroxylamino-2,6-dinitrotoluene. Trinitrotoluene + 2 NADPH + 2 H+ <=> 4-Hydroxylamino-2,6-dinitrotoluene + 2 NADP+ + H2O (R08014, EC 1.-.-.-). Catalysed by N-ethylmaleimide reductase: QNI11_12455.
2,4-Diamino-6-nitrotoluene <=> 2,4-Diamino-6-hydroxylaminotoluene (R08034, EC 1.12.99.6). Catalysed by hydrogenase large subunit: QNI11_16100; hydrogenase small subunit: QNI11_16105; uptake hydrogenase small subunit: QNI11_16120; uptake hydrogenase large subunit: QNI11_16115.
Trinitrotoluene => 4-Hydroxylamino-2,6-dinitrotoluene. Trinitrotoluene + 2 NADH + 2 H+ <=> 4-Hydroxylamino-2,6-dinitrotoluene + 2 NAD+ + H2O (R08017, EC 1.-.-.-). Catalysed by N-ethylmaleimide reductase: QNI11_12455.
Trinitrotoluene => 2-Hydroxylamino-4,6-dinitrotoluene. Trinitrotoluene + 2 NADH + 2 H+ <=> 2-Hydroxylamino-4,6-dinitrotoluene + 2 NAD+ + H2O (R08042, EC 1.-.-.-). Catalysed by N-ethylmaleimide reductase: QNI11_12455.

Name of this pathway: Nitrotoluene degradation - Sagittula sp. MA-2
KEGG pathway sagz00633
Class: Metabolism > Xenobiotics biodegradation and metabolism
